Organism: Actinosynnema mirum DSM 43827. Proteins placed by automatic annotation (unreviewed entries).

Sub-pathway: pyridoxine 5'-phosphate from D-erythrose 4-phosphate
Step 3 of 5: phosphoserine transaminase (EC 2.6.1.52). Genes: serC (Amir_0514, C6WI30)
  O-phospho-L-serine + 2-oxoglutarate = 3-phosphooxypyruvate + L-glutamate [RHEA:14329]
  4-(phosphooxy)-L-threonine + 2-oxoglutarate = (R)-3-hydroxy-2-oxo-4-phosphooxybutanoate + L-glutamate [RHEA:16573]

Pathway: pyridoxine 5'-phosphate biosynthesis (cofactor biosynthesis) in Actinosynnema mirum DSM 43827.
